One subsystem of EMBL GEMs Micrococcus lylae NBRC 15355, a genome-scale metabolic model of Micrococcus lylae NBRC 15355: 4 reactions and 4 genes.
The model file names no subsystems; reactions are grouped by the subsystem or pathway that their identifiers have in BiGG, VMH, KEGG or MetaCyc, so a group may be only a fragment of its pathway.

- L-Alanine + H2O + Nicotinamide adenine dinucleotide -> H+ + Nicotinamide adenine dinucleotide - reduced + Ammonium + Pyruvate in the cytosol. L-alanine dehydrogenase (EC 1.4.1.1), encoded by WP_067189563.1.
- Glyceraldehyde 3-phosphate + L-Glutamine + Alpha-D-Ribose 5-phosphate -> L-Glutamate + H+ + 3 H2O + Phosphate + Pyridoxal 5'-phosphate in the cytosol. Pyridoxal-5-phosphate synthase, no gene assigned.
- N2-Acetyl-L-ornithine + L-Glutamate <-> N-Acetyl-L-glutamate + Ornithine in the cytosol. Ornithine transacetylase (EC 2.3.1.35), encoded by WP_067189373.1 or WP_067191252.1.
- L-Glutamate 5-semialdehyde + H2O + Nicotinamide adenine dinucleotide -> L-Glutamate + 2 H+ + Nicotinamide adenine dinucleotide - reduced in the cytosol. PUTA3 (EC 1.2.1.88), encoded by WP_067189692.1.

Subsystem: Amino Acid Metabolism